Organism: Phytophthora palmivora. Proteins placed by automatic annotation (unreviewed entries).

Sub-pathway: 5-amino-1-(5-phospho-D-ribosyl)imidazole-4-carboxylate from 5-amino-1-(5-phospho-D-ribosyl)imidazole (carboxylase route)
Step 1 of 1: phosphoribosylaminoimidazole carboxylase (EC 4.1.1.21). Genes: PHPALM_18327 (A0A2P4XK08), PHPALM_4342 (A0A2P4YK50)
  5-amino-1-(5-phospho-D-ribosyl)imidazole-4-carboxylate + H(+) = 5-amino-1-(5-phospho-beta-D-ribosyl)imidazole + CO2 [RHEA:10792]

Sub-pathway: 5-amino-1-(5-phospho-D-ribosyl)imidazole-4-carboxamide from 5-amino-1-(5-phospho-D-ribosyl)imidazole-4-carboxylate
Step 1 of 2: phosphoribosylaminoimidazolesuccinocarboxamide synthase (EC 6.3.2.6). Genes: PHPALM_11902 (A0A2P4Y150), PHPALM_8118 (A0A2P4YAN8)
  5-amino-1-(5-phospho-D-ribosyl)imidazole-4-carboxylate + L-aspartate + ATP = (2S)-2-[5-amino-1-(5-phospho-beta-D-ribosyl)imidazole-4-carboxamido]succinate + ADP + phosphate + 2 H(+) [RHEA:22628]
Step 2 of 2: adenylosuccinate lyase (EC 4.3.2.2). Genes: PHPALM_31710 (A0A2P4X1W1)
  N(6)-(1,2-dicarboxyethyl)-AMP = fumarate + AMP [RHEA:16853]
  (2S)-2-[5-amino-1-(5-phospho-beta-D-ribosyl)imidazole-4-carboxamido]succinate = 5-amino-1-(5-phospho-beta-D-ribosyl)imidazole-4-carboxamide + fumarate [RHEA:23920]

Not placed at a step:
Other members. Genes: PHPALM_13149 (A0A2P4XY02), PHPALM_9499 (A0A2P4Y751)

Pathway: IMP biosynthesis via de novo pathway (purine metabolism) in Phytophthora palmivora.
